5-phospho-alpha-D-ribose 1-diphosphate biosynthesis in Rhodoferax saidenbachensis

Class: Metabolic intermediate biosynthesis. Proteins placed by automatic annotation (unreviewed entries).

Sub-pathway: 5-phospho-alpha-D-ribose 1-diphosphate from D-ribose 5-phosphate (route I)
Step 1 of 1: ribose-phosphate diphosphokinase (EC 2.7.6.1). Genes: prs (RS694_04300, A0A1P8K744)
  D-ribose 5-phosphate + ATP = 5-phospho-alpha-D-ribose 1-diphosphate + AMP + H(+) [RHEA:15609]
